# Chromatin organisation > post-translational histone modification > histone lysine methylation > class-I histone methyltransferase activities > PRC2 histone methylation complex > associated protein factors

Organism: Lupinus albus
Source: MapMan bin assignment (PLAZA 5.0)

Chromatin organisation > post-translational histone modification > histone lysine methylation > class-I histone methyltransferase activities > PRC2 histone methylation complex > associated protein factors > PRC2-recruiting factor (TRB) (5):
- Lalb_Chr05g0225841
- Lalb_Chr09g0323631
- Lalb_Chr15g0088961
- Lalb_Chr16g0378881
- Lalb_Chr20g0120231

Chromatin organisation > post-translational histone modification > histone lysine methylation > class-I histone methyltransferase activities > PRC2 histone methylation complex > associated protein factors > PRC2-VRN-interacting factor (VIN3/VEL) (10):
Lalb_Chr13g0300181 Lalb_Chr24g0397651 Lalb_Chr05g0222661 Lalb_Chr23g0270011 Lalb_Chr07g0180531 Lalb_Chr14g0371351 Lalb_Chr09g0331131 Lalb_Chr08g0242571 Lalb_Chr13g0292161 Lalb_Chr16g0387981

Chromatin organisation > post-translational histone modification > histone lysine methylation > class-I histone methyltransferase activities > PRC2 histone methylation complex > associated protein factors > chromatin-silencing modulator (BLI) (3):
Lalb_Chr19g0128621, Lalb_Chr03g0036821, Lalb_Chr01g0011261

Chromatin organisation > post-translational histone modification > histone lysine methylation > class-I histone methyltransferase activities > PRC2 histone methylation complex > associated protein factors > chromatin-silencing modulator (ALP1) (1):
- Lalb_Chr01g0020061

Chromatin organisation > post-translational histone modification > histone lysine methylation > class-I histone methyltransferase activities > PRC2 histone methylation complex > associated protein factors > chromatin-silencing modulator (ALP2) (1):
- Lalb_Chr08g0239631

Chromatin organisation > post-translational histone modification > histone lysine methylation > class-I histone methyltransferase activities > PRC2 histone methylation complex > associated protein factors > histone H3 methylation reader (PWO) (7):
Lalb_Chr04g0263121, Lalb_Chr05g0211321, Lalb_Chr09g0320311, Lalb_Chr14g0372891, Lalb_Chr16g0376631, Lalb_Chr22g0351691, Lalb_Chr25g0280541

Chromatin organisation > post-translational histone modification > histone lysine methylation > class-I histone methyltransferase activities > PRC2 histone methylation complex > associated protein factors > histone H3 demethylase (ICU11/CP) (5):
Lalb_Chr22g0353291, Lalb_Chr06g0165781, Lalb_Chr09g0330631, Lalb_Chr02g0145681, Lalb_Chr14g0370861

Identifier: 12.3.3.2.1.2
Parent bin: Chromatin organisation > post-translational histone modification > histone lysine methylation > class-I histone methyltransferase activities > PRC2 histone methylation complex
Child terms with annotated genes: Chromatin organisation > post-translational histone modification > histone lysine methylation > class-I histone methyltransferase activities > PRC2 histone methylation complex > associated protein factors > PRC2-recruiting factor (TRB) (5); Chromatin organisation > post-translational histone modification > histone lysine methylation > class-I histone methyltransferase activities > PRC2 histone methylation complex > associated protein factors > PRC2-VRN-interacting factor (VIN3/VEL) (10); Chromatin organisation > post-translational histone modification > histone lysine methylation > class-I histone methyltransferase activities > PRC2 histone methylation complex > associated protein factors > chromatin-silencing modulator (BLI) (3); Chromatin organisation > post-translational histone modification > histone lysine methylation > class-I histone methyltransferase activities > PRC2 histone methylation complex > associated protein factors > chromatin-silencing modulator (ALP1) (1); Chromatin organisation > post-translational histone modification > histone lysine methylation > class-I histone methyltransferase activities > PRC2 histone methylation complex > associated protein factors > chromatin-silencing modulator (ALP2) (1); Chromatin organisation > post-translational histone modification > histone lysine methylation > class-I histone methyltransferase activities > PRC2 histone methylation complex > associated protein factors > histone H3 methylation reader (PWO) (7); Chromatin organisation > post-translational histone modification > histone lysine methylation > class-I histone methyltransferase activities > PRC2 histone methylation complex > associated protein factors > histone H3 demethylase (ICU11/CP) (5)
